Heme biosynthesis in Blastochloris viridis ATCC 19567

Genome GCF_001402875.1 (Alphaproteobacteria); 13 of 14 orthologous groups present.

- GlnS, Glutamyl-tRNA synthetase (COG0008; EC 6.1.1.17): BVIR_RS01280 (WP_055036099.1, 285 aa), BVIR_RS11755 (WP_055037834.1, 558 aa), BVIR_RS11760 (WP_055037835.1, 478 aa)
  tRNA(Glu) + L-glutamate + ATP = L-glutamyl-tRNA(Glu) + AMP + diphosphate
- HemL, Glutamate-1-semialdehyde aminotransferase (COG0001; EC 5.4.3.8): BVIR_RS01710 (WP_055036158.1, 430 aa)
  (S)-4-amino-5-oxopentanoate = 5-aminolevulinate
- HemB, Delta-aminolevulinic acid dehydratase (porphobilinogen synthase) (COG0113; EC 4.2.1.24): BVIR_RS04070 (WP_055036547.1, 354 aa)
  2 5-aminolevulinate = porphobilinogen + 2 H2O + H(+)
- HemC, Porphobilinogen deaminase (COG0181; EC 2.5.1.61): BVIR_RS00660 (WP_055035997.1, 318 aa)
  4 porphobilinogen + H2O = hydroxymethylbilane + 4 NH4(+)
- HemD, Uroporphyrinogen-III synthase (COG1587; EC 4.2.1.75): BVIR_RS00655 (WP_055035996.1, 752 aa)
  hydroxymethylbilane = uroporphyrinogen III + H2O
- HemE, Uroporphyrinogen-III decarboxylase (COG0407; EC 4.1.1.37): BVIR_RS16005 (WP_055038525.1, 340 aa)
  uroporphyrinogen III + 4 H(+) = coproporphyrinogen III + 4 CO2
- HemF, Coproporphyrinogen III oxidase, oxygen-dependent (COG0408; EC 1.3.3.3): BVIR_RS12080 (WP_055037885.1, 299 aa)
  coproporphyrinogen III + O2 + 2 H(+) = protoporphyrinogen IX + 2 CO2 + 2 H2O
- HemN, Coproporphyrinogen III oxidase, SAM-dependent (COG0635; EC 1.3.98.3): BVIR_RS05665 (WP_236823721.1, 461 aa), BVIR_RS14025 (WP_055038213.1, 448 aa), BVIR_RS14325 (WP_055038263.1, 386 aa)
  coproporphyrinogen III + 2 S-adenosyl-L-methionine = protoporphyrinogen IX + 2 5'-deoxyadenosine + 2 L-methionine + 2 CO2
- FldA, Protoporphyrinogen IX dehydrogenase (menaquionone) (COG0716; EC 1.3.5.3): BVIR_RS10430 (WP_055037608.1, 160 aa)
  protoporphyrinogen IX + 3 a quinone = protoporphyrin IX + 3 a quinol
- HemY, Protoporphyrinogen IX oxidase (COG1232; EC 1.3.3.4): BVIR_RS11710 (WP_055037827.1, 426 aa)
  protoporphyrinogen IX + 3 O2 = protoporphyrin IX + 3 H2O2
- HemJ, Protoporphyrinogen oxidase HemJ (COG1981; EC 1.3.99.-): BVIR_RS16010 (WP_055038526.1, 173 aa)
- HemH, Protoheme ferro-lyase (ferrochelatase) (COG0276; EC 4.99.1.1): BVIR_RS03500 (WP_055036455.1, 353 aa)
- CysG2, Siroheme synthase (precorrin-2 oxidase/ferrochelatase domain) (COG1648; EC 1.3.1.76): BVIR_RS10000 (WP_055037537.1, 337 aa)
  precorrin-2 + NAD(+) = sirohydrochlorin + NADH + 2 H(+)
Not found in this genome: HemA (COG0373)
